Biosynthesis of unsaturated fatty acids - Hoeflea sp. IMCC20628
KEGG pathway hoe01040
Organism: Hoeflea sp. IMCC20628 (Prokaryotes > Bacteria > Alphaproteobacteria > Hoeflea)
Projected from a reference pathway through KEGG orthologs, so not all of it need apply to this organism.
Class: Metabolism > Lipid metabolism

[Reactions]
  Palmitoyl-CoA => Hexadecanoic acid. Palmitoyl-CoA + H2O <=> CoA + Hexadecanoic acid (R01274, EC 3.1.2.2, 3.1.2.20, 3.1.2.-). Catalysed by acyl-CoA thioesterase I: IMCC20628_04325; acyl-CoA thioesterase II: IMCC20628_04281; acyl-CoA thioesterase: IMCC20628_01419.
